Photosynthesis > photophosphorylation > photosystem I > assembly and maintenance > assembly factor (PSA3)
Eragrostis curvula, MapMan bin assignment (PLAZA 5.0)

Identifier: 1.1.4.3.8
Parent bin: Photosynthesis > photophosphorylation > photosystem I > assembly and maintenance

Genes assigned to this bin (1):
- EJB05_36725
